# Glycine, serine and threonine metabolism - Georhizobium profundi
KEGG pathway abaw00260
Organism: Georhizobium profundi (Prokaryotes > Bacteria > Alphaproteobacteria > Georhizobium)
The steps and any description are KEGG's general ones. This genome's genes are matched to them by orthology.
Class: Metabolism > Amino acid metabolism

[Threonine biosynthesis, aspartate => homoserine => threonine (module M00018, complete in this genome)]
(1) L-Aspartate => 4-Phospho-L-aspartate. ATP + L-Aspartate <=> ADP + 4-Phospho-L-aspartate (R00480, EC 2.7.2.4). Catalysed by aspartate kinase: D5400_05115, D5400_20740.
(2) 4-Phospho-L-aspartate => L-Aspartate 4-semialdehyde. L-Aspartate 4-semialdehyde + Orthophosphate + NADP+ <=> 4-Phospho-L-aspartate + NADPH + H+ (R02291, EC 1.2.1.11). Catalysed by aspartate-semialdehyde dehydrogenase: D5400_02765.
(3) L-Aspartate 4-semialdehyde <=> L-Homoserine. L-Homoserine + NAD+ <=> L-Aspartate 4-semialdehyde + NADH + H+ (R01773, EC 1.1.1.3). Catalysed by homoserine dehydrogenase: D5400_14335. Alternatively: L-Homoserine + NADP+ <=> L-Aspartate 4-semialdehyde + NADPH + H+ (R01775, EC 1.1.1.3). Catalysed by homoserine dehydrogenase: D5400_14335.
(4) L-Homoserine => O-Phospho-L-homoserine. ATP + L-Homoserine <=> ADP + O-Phospho-L-homoserine (R01771, EC 2.7.1.39). Catalysed by homoserine kinase type II: D5400_17290.
(5) O-Phospho-L-homoserine => L-Threonine. O-Phospho-L-homoserine + H2O <=> L-Threonine + Orthophosphate (R01466, EC 4.2.3.1). Catalysed by threonine synthase: D5400_09950, D5400_17250.

[Ectoine biosynthesis, aspartate => ectoine (module M00033, complete in this genome)]
(1) L-Aspartate => 4-Phospho-L-aspartate. Reaction R00480 (D5400_05115, D5400_20740), as in step 1 of module M00018.
(2) 4-Phospho-L-aspartate => L-Aspartate 4-semialdehyde. Reaction R02291 (D5400_02765), as in step 2 of module M00018.
(3) L-Aspartate 4-semialdehyde => L-2,4-Diaminobutanoate. L-Glutamate + L-Aspartate 4-semialdehyde <=> 2-Oxoglutarate + L-2,4-Diaminobutanoate (R06977, EC 2.6.1.76). Catalysed by diaminobutyrate-2-oxoglutarate transaminase: ectB (D5400_05105); L-2,4-diaminobutyrate transaminase: D5400_05145.
(4) L-2,4-Diaminobutanoate => N(gamma)-Acetyldiaminobutyrate. L-2,4-Diaminobutanoate + Acetyl-CoA <=> N(gamma)-Acetyldiaminobutyrate + CoA (R06978, EC 2.3.1.178). Catalysed by L-2,4-diaminobutyric acid acetyltransferase: ectA (D5400_05100).
(5) N(gamma)-Acetyldiaminobutyrate => Ectoine. N(gamma)-Acetyldiaminobutyrate <=> H2O + Ectoine (R06979, EC 4.2.1.108). Catalysed by L-ectoine synthase: D5400_05110.

[Serine biosynthesis, glycerate-3P => serine (module M00020, complete in this genome)]
(1) 3-Phospho-D-glycerate <=> 3-Phosphonooxypyruvate. 3-Phospho-D-glycerate + NAD+ <=> 3-Phosphonooxypyruvate + NADH + H+ (R01513, EC 1.1.1.95). Catalysed by D-3-phosphoglycerate dehydrogenase / 2-oxoglutarate reductase: D5400_19175.
(2) 3-Phosphonooxypyruvate <=> O-Phospho-L-serine. O-Phospho-L-serine + 2-Oxoglutarate <=> 3-Phosphonooxypyruvate + L-Glutamate (R04173, EC 2.6.1.52). Catalysed by phosphoserine aminotransferase: D5400_19180.
(3) O-Phospho-L-serine => L-Serine. O-Phospho-L-serine + H2O <=> L-Serine + Orthophosphate (R00582, EC 3.1.3.3). Catalysed by phosphoserine phosphatase: serB (D5400_08605).

[Betaine biosynthesis, choline => betaine (module M00555, complete in this genome)]
(1) Choline => Betaine aldehyde. Choline + Acceptor <=> Betaine aldehyde + Reduced acceptor (R01025, EC 1.1.99.1). Catalysed by choline dehydrogenase: betA (D5400_08180).
(2) Betaine aldehyde => Betaine. Betaine aldehyde + NAD+ + H2O <=> Betaine + NADH + 2 H+ (R02565, EC 1.2.1.8). Catalysed by betaine-aldehyde dehydrogenase: D5400_08175. Alternatively: Betaine aldehyde + NADP+ + H2O <=> Betaine + NADPH + 2 H+ (R02566, EC 1.2.1.8). Catalysed by betaine-aldehyde dehydrogenase: D5400_08175.

[Glycine cleavage system (module M00621, complete in this genome)]
(1) Glycine + Lipoylprotein <=> [Protein]-S8-aminomethyldihydrolipoyllysine + CO2 (R03425, EC 1.4.4.2). Catalysed by glycine cleavage system P protein (glycine dehydrogenase): gcvP (D5400_02825).
(2) [Protein]-S8-aminomethyldihydrolipoyllysine + Tetrahydrofolate <=> Dihydrolipoylprotein + 5,10-Methylenetetrahydrofolate + Ammonia (R04125, EC 2.1.2.10). Catalysed by glycine cleavage system T protein (aminomethyltransferase): gcvT (D5400_02835).
(3) Dihydrolipoylprotein => Lipoylprotein. Dihydrolipoylprotein + NAD+ <=> Lipoylprotein + NADH + H+ (R03815, EC 1.8.1.4). Catalysed by dihydrolipoyl dehydrogenase: D5400_03300, lpdA (D5400_03370), lpdA (D5400_13285).
(4) From the substrate of step 2: Glycine + Tetrahydrofolate => Ammonia + 5,10-Methylenetetrahydrofolate. Glycine + Tetrahydrofolate + NAD+ <=> 5,10-Methylenetetrahydrofolate + Ammonia + CO2 + NADH + H+ (R01221, EC 1.4.1.27). Catalysed by glycine cleavage system P protein (glycine dehydrogenase): gcvP; dihydrolipoyl dehydrogenase: D5400_03300, lpdA; glycine cleavage system T protein (aminomethyltransferase): gcvT; glycine cleavage system H protein: gcvH (D5400_02830).

[Betaine degradation, bacteria, betaine => pyruvate (module M00975, partly present)]
(1) Betaine => N,N-Dimethylglycine. Reaction R13016. No gene is listed for this step.
(2) N,N-Dimethylglycine => Sarcosine. N,N-Dimethylglycine + Tetrahydrofolate + Electron-transferring flavoprotein <=> Sarcosine + 5,10-Methylenetetrahydrofolate + Reduced electron-transferring flavoprotein (R01565, EC 1.5.8.4). Catalysed by dimethylglycine dehydrogenase: D5400_09000.
(3) Sarcosine => Glycine. Sarcosine + H2O + Oxygen <=> Glycine + Formaldehyde + Hydrogen peroxide (R00610, EC 1.5.3.1). Catalysed by sarcosine oxidase, subunit alpha: D5400_19725; sarcosine oxidase, subunit beta: D5400_19735; sarcosine oxidase, subunit delta: D5400_19730; sarcosine oxidase, subunit gamma: soxG (D5400_19720). Alternatively: Sarcosine + Tetrahydrofolate + Oxygen <=> Glycine + 5,10-Methylenetetrahydrofolate + Hydrogen peroxide (R12967, EC 1.5.3.24). Catalysed by sarcosine oxidase, subunit alpha: D5400_19725; sarcosine oxidase, subunit beta: D5400_19735; sarcosine oxidase, subunit delta: D5400_19730; sarcosine oxidase, subunit gamma: soxG.
(4) Glycine <=> L-Serine. 5,10-Methylenetetrahydrofolate + Glycine + H2O <=> Tetrahydrofolate + L-Serine (R00945, EC 2.1.2.1). Catalysed by glycine hydroxymethyltransferase: D5400_15010.
(5) L-Serine => Pyruvate. L-Serine <=> Pyruvate + Ammonia (R00220, EC 4.3.1.17, 4.3.1.19). Catalysed by L-serine dehydratase: D5400_12760; threonine dehydratase: eutB (D5400_05155).

[Further reactions]
* Ectoine => N(alpha)-Acetyl-L-2,4-diaminobutyrate. Ectoine + H2O <=> N(alpha)-Acetyl-L-2,4-diaminobutyrate (R09800, EC 3.5.4.44). Catalysed by ectoine hydrolase: D5400_05160.
* Ectoine => 5-Hydroxyectoine. Ectoine + 2-Oxoglutarate + Oxygen <=> 5-Hydroxyectoine + Succinate + CO2 (R08050, EC 1.14.11.55). Catalysed by ectoine hydroxylase: thpD (D5400_10860).
* 5-Hydroxyectoine <=> (2S,3S)-2-Acetamido-3-hydroxy-4-aminobutyrate. 5-Hydroxyectoine + H2O <=> (2S,3S)-2-Acetamido-3-hydroxy-4-aminobutyrate (R13638, EC 3.5.4.44). Catalysed by ectoine hydrolase: D5400_05160.
* L-Threonine <=> Glycine. L-Threonine <=> Glycine + Acetaldehyde (R00751, EC 4.1.2.48). Catalysed by threonine aldolase: D5400_19625.
* Glycine <=> L-2-Amino-3-oxobutanoic acid. Acetyl-CoA + Glycine <=> CoA + L-2-Amino-3-oxobutanoic acid (R00371, EC 2.3.1.29). Catalysed by glycine C-acetyltransferase: D5400_06820.
* Glycine => 5-Aminolevulinate. Succinyl-CoA + Glycine <=> 5-Aminolevulinate + CoA + CO2 (R00830, EC 2.3.1.37). Catalysed by 5-aminolevulinate synthase: hemA (D5400_04940), hemA (D5400_04985).
* Glycine <=> L-Allothreonine. L-Allothreonine <=> Glycine + Acetaldehyde (R06171, EC 4.1.2.48). Catalysed by threonine aldolase: D5400_19625.
* L-Threonine => 2-Oxobutanoate. L-Threonine <=> 2-Oxobutanoate + Ammonia (R00996, EC 4.3.1.19). Catalysed by threonine dehydratase: eutB.
* L-Threonine => L-2-Amino-3-oxobutanoic acid. L-Threonine + NAD+ <=> L-2-Amino-3-oxobutanoic acid + NADH + H+ (R01465, EC 1.1.1.103). Catalysed by threonine 3-dehydrogenase: D5400_06825.
* L-Serine => Phosphatidylserine. CDP-diacylglycerol + L-Serine <=> CMP + Phosphatidylserine (R01800, EC 2.7.8.8). Catalysed by CDP-diacylglycerol---serine O-phosphatidyltransferase: pssA (D5400_15380).
* L-Serine => L-Tryptophan. L-Serine + Indoleglycerol phosphate <=> L-Tryptophan + D-Glyceraldehyde 3-phosphate + H2O (R02722, EC 4.2.1.20). Catalysed by tryptophan synthase alpha chain: D5400_02415; tryptophan synthase beta chain: trpB (D5400_02410).
* D-Glycerate <=> Hydroxypyruvate. D-Glycerate + NAD+ <=> Hydroxypyruvate + NADH + H+ (R01388, EC 1.1.1.81). Catalysed by glyoxylate/hydroxypyruvate reductase: D5400_01445.
* D-Glycerate <=> Hydroxypyruvate. D-Glycerate + NADP+ <=> Hydroxypyruvate + NADPH + H+ (R01392, EC 1.1.1.79, 1.1.1.81). Catalysed by glyoxylate/hydroxypyruvate reductase: D5400_01445.
* D-Glycerate => 2-Phospho-D-glycerate. D-Glycerate + ATP <=> 2-Phospho-D-glycerate + ADP (R08572, EC 2.7.1.165). Catalysed by glycerate 2-kinase: D5400_18855.
* 2-Phospho-D-glycerate <=> 3-Phospho-D-glycerate (R01518, EC 5.4.2.12). Catalysed by 2,3-bisphosphoglycerate-independent phosphoglycerate mutase: D5400_04405.

[Modules complete in this genome]
* Serine biosynthesis, glycerate-3P => serine (M00020)
* Ectoine biosynthesis, aspartate => ectoine (M00033)
* Threonine biosynthesis, aspartate => homoserine => threonine (M00018)
* Betaine biosynthesis, choline => betaine (M00555)
* Glycine cleavage system (M00621)
